EMBL GEMs Mycobacterium doricum DSM 44339: genome-scale metabolic model of Mycobacterium doricum DSM 44339
Built automatically with CarveMe from the RefSeq genome (Machado et al. 2018, PMID 30192979).

The model has 1224 reactions, 913 metabolites and 717 genes. Metabolites by compartment: cytosol 712, periplasm 109, extracellular space 92.
The model file names no subsystems; reactions are grouped by the subsystem or pathway that their identifiers have in BiGG, VMH, KEGG or MetaCyc, so a group may be only a fragment of its pathway.

Subsystems (reactions, genes):
- Cofactor and Prosthetic Group Biosynthesis: 119, 100
- Exchange and demand reactions: 93, 0
- Glycerophospholipid metabolism: 91, 21
- Transport, Inner Membrane: 85, 39
- Nucleotide Salvage Pathway: 75, 48
- Cell Envelope Biosynthesis: 68, 38
- Transport: 50, 45
- Alternate Carbon Metabolism: 47, 47
- Membrane Lipid Metabolism: 37, 23
- Inorganic Ion Transport and Metabolism: 32, 20
- Arginine and proline metabolism: 30, 28
- Transport, extracellular: 26, 18
- Glycolysis / Gluconeogenesis: 23, 31
- Oxidative Phosphorylation: 23, 34
- Transport, Outer Membrane Porin: 22, 0
- Purine and Pyrimidine Biosynthesis: 21, 24
- Methionine Metabolism: 20, 13
- Tyrosine, Tryptophan, and Phenylalanine Metabolism: 19, 19
- Reactions with no subsystem: 16, 9
- Valine, leucine, and isoleucine metabolism: 14, 12
- Threonine and Lysine Metabolism: 14, 17
- Citric Acid Cycle: 13, 17
- Histidine metabolism: 11, 14
- Fatty Acid Metabolism: 11, 7
- Folate Metabolism: 11, 10
- Pyruvate metabolism: 10, 10
- Membrane Metabolism: 10, 1
- Pentose phosphate pathway: 10, 10
- Nitrogen metabolism: 9, 8
- Glycine and Serine Metabolism: 9, 10
- Murein Recycling: 8, 2
- Vitamins and Cofactor Biosynthesis: 7, 4
- Cysteine Metabolism: 7, 14
- Redox Metabolism: 7, 7
- Aromatic Compounds Degradation, B Ketoadipate pathway: 6, 1
- Alanine and Aspartate Metabolism: 6, 8
- Lysine metabolism: 6, 5
- Fatty acid activation: 6, 7
- Transport, Outer Membrane: 6, 1
- Anaplerotic Reactions: 6, 6
- Lipids: 5, 3
- PHAs Metabolism: 4, 1
- TCA cycle: 4, 3
- Polyprenyl Metabolism: 4, 1
- Glutamate metabolism: 4, 9
- Carbohydrates and related molecules: 4, 1
- Murein Biosynthesis: 4, 3
- Sulfur metabolism: 4, 2
- Tyrosine metabolism: 3, 1
- 4 hydroxyphenylacetate catabolism: 3, 1
- Fatty Acid Degradation: 3, 5
- Nucleotide Metabolism: 3, 3
- Methylglyoxal Metabolism: 3, 6
- Other Amino Acid Metabolism: 3, 3
- Putative Transporters: 3, 1
- Valine, leucine and isoleucine degradation: 3, 3
- Glycine, serine, alanine, and threonine metabolism: 3, 2
- Propanoate metabolism: 2, 11
- Purine synthesis: 2, 1
- Thiamine metabolism: 2, 2
- Purine metabolism: 2, 1
- Amino Acid Metabolism: 2, 4
- Glycine, serine and threonine metabolism: 2, 2
- Aromatic Compound degradation: 2, 0
- Riboflavin metabolism: 2, 3
- Photosynthesis: 2, 1
- Respiratory chain: 2, 3
- Galactose metabolism: 2, 0
- Glyoxylate and dicarboxylate metabolism: 2, 3
- Glyoxylate Metabolism: 2, 1
- Glutathione metabolism: 2, 1
- Energy Metabolism: 2, 3
- Channel-type facilitator: 2, 6
- Starch and sucrose metabolism: 2, 2
- Fructose and mannose metabolism: 2, 2
- Sugar Metabolism: 2, 2
- Membrane bioenergetics: 2, 1
- NAD Metabolism: 2, 1
- Biomass and maintenance functions: 2, 3
- Gluconeogenesis: 2, 4
- Respiration: 2, 2
- Cofactor Metabolism: 2, 2
- Benzoate degradation: 1, 2
- Aminosugars metabolism: 1, 1
- Transport of unknown mechanism: 1, 0
- IMP Biosynthesis: 1, 3
- Ubiquinone Biosynthesis: 1, 1
- Starch metabolism: 1, 1
- Alternate Carbon and Nitrogen source, Amines and Polyamines Metabolism: 1, 1
- Pyrimidine metabolism: 1, 1
- Folate biosynthesis: 1, 0
- UTP/CTP de novo Synthesis: 1, 1
- One carbon pool by folate: 1, 1
- Glycogen Metabolism: 1, 1
- Calvin cycle/Pentose phosphate pathway: 1, 0
- Butanoate metabolism: 1, 1
- Central Metabolism: 1, 1
- Inositol phosphate metabolism: 1, 1
- 1 2 Propanediol Catabolism: 1, 1
- Inositol Metabolism: 1, 1
- Nicotinate and nicotinamide metabolism: 1, 1
- Other: 1, 0
- CoA Biosynthesis: 1, 1
- Vitamin B6 metabolism: 1, 2
- Pyridoxine Metabolism: 1, 1
- Nucleotides: 1, 2
- Secondary transporters: 1, 0
- Oxidoreduction of electron transfer metabolites: 1, 1
- Cofactor and Prosthetic Group Metabolism: 1, 5
- Amino acids and related molecules: 1, 1
- Tryptophan metabolism: 1, 2
- UREA CYCLE: 1, 3

Biomass reaction Biomass reaction: 0.000215957 10-Formyltetrahydrofolate + 0.497466 L-Alanine + 0.000215957 S-Adenosyl-L-methionine + 0.286451 L-Arginine + 0.233442 L-Asparagine + 0.233442 L-Aspartate + 52.4155 ATP + 0.00504062 Calcium + 0.00504062 Chloride + 0.000557809 Coenzyme A + 9.68419e-05 Co2+ + 0.129292 CTP + 0.000686609 Cu2+ + 0.0886878 L-Cysteine + 0.0253397 DATP + 0.0261638 DCTP + 0.0261638 DGTP + 0.0253397 DTTP + 0.000215957 Flavin adenine dinucleotide oxidized + 0.00650293 Fe2+ + 0.00756142 Fe3+ + 0.254849 L-Glutamine + 0.254849 L-Glutamate + 0.59329 Glycine + 0.208303 GTP + 47.0666 H2O + 0.0917461 L-Histidine + 0.281354 L-Isoleucine + 0.189029 Potassium + 0.436303 L-Leucine + 0.332324 L-Lysine + 0.148832 L-Methionine + 0.00840103 Magnesium + 0.000215957 5,10-Methylenetetrahydrofolate + 0.000669178 Mn2+ + 9.68419e-05 Menaquinol 8 + 0.00177318 Nicotinamide adenine dinucleotide + 0.000432883 Nicotinamide adenine dinucleotide phosphate + 0.179414 L-Phenylalanine + 0.214074 L-Proline + 0.000215957 Pyridoxal 5'-phosphate + 0.000215957 Riboflavin + 0.208977 L-Serine + 0.004201 Sulfate + 0.000215957 5,6,7,8-Tetrahydrofolate + 0.000215957 Thiamine diphosphate + 0.245675 L-Threonine + 0.0550478 L-Tryptophan + 0.133541 L-Tyrosine + 0.0968419 Undecaprenyl-diphospho-N-acetylmuramoyl-(N-acetylglucosamine)-L-ala-D-glu-meso-2,6-diaminopimeloyl-D-ala-D-ala + 0.139553 UTP + 0.409798 L-Valine + 0.000330231 Zinc => 52.2462 ADP + 52.2462 H+ + 52.242 Phosphate + 0.749462 Diphosphate